Pathway: D-Amino acid metabolism - Parolsenella catena
KEGG pathway pcat00470
Organism: Parolsenella catena (Prokaryotes > Bacteria > Actinomycetota > Parolsenella)
Derived from the reference map by orthology, which does not show that the pathway is active here.
Class: Metabolism > Metabolism of other amino acids

## Reactions
  L-Alanine <=> D-Alanine (R00401, EC 5.1.1.1). Catalysed by alanine racemase: alr (Pcatena_14900).
  D-Alanine => D-Alanyl-D-alanine. ATP + 2 D-Alanine <=> ADP + Orthophosphate + D-Alanyl-D-alanine (R01150, EC 6.3.2.4). Catalysed by D-alanine-D-alanine ligase: ddlA_2 (Pcatena_15750).
  D-Glutamate => UDP-N-acetylmuramoyl-L-alanyl-D-glutamate. ATP + UDP-N-acetylmuramoyl-L-alanine + D-Glutamate <=> ADP + Orthophosphate + UDP-N-acetylmuramoyl-L-alanyl-D-glutamate (R02783, EC 6.3.2.9). Catalysed by UDP-N-acetylmuramoylalanine--D-glutamate ligase: murD (Pcatena_06350).
  L-Glutamate <=> D-Glutamate (R00260, EC 5.1.1.3). Catalysed by glutamate racemase: murI (Pcatena_13470).
  meso-2,6-Diaminoheptanedioate => L-Lysine. meso-2,6-Diaminoheptanedioate <=> L-Lysine + CO2 (R00451, EC 4.1.1.20). Catalysed by diaminopimelate decarboxylase: lysA (Pcatena_00860).
